Organism: Chromohalobacter salexigens DSM 3043, genome GCF_000055785.1 (Gammaproteobacteria); 1 of 6 orthologous groups of one pathway present.

- RnfB, Na+-translocating ferredoxin:NAD+ oxidoreductase RNF, RnfB subunit (COG2878; EC 7.2.1.2): CSAL_RS10795 (WP_011507418.1, 335 aa)
Not found in this genome: RnfA (COG4657), RnfC (COG4656), RnfD (COG4658), RnfE (COG4660), RnfG (COG4659)

Pathway or system: Na+-translocating Fd:NADH oxidoreductase.
